Organism: Halogeometricum limi. Proteins placed by automatic annotation (unreviewed entries).

Sub-pathway: (S)-malate from fumarate
Step 1 of 1: fumarate hydratase (EC 4.2.1.2). Genes: fumC (SAMN04488124_2474, A0A1I6HUH5)
  (S)-malate = fumarate + H2O [RHEA:12460]

Sub-pathway: isocitrate from oxaloacetate
Step 1 of 2: citrate synthase (unknown stereospecificity) (EC 2.3.3.16); citrate (Si)-synthase (EC 2.3.3.1). Genes: SAMN04488124_0608 (A0A1I6FZI7)
  oxaloacetate + acetyl-CoA + H2O = citrate + CoA + H(+) [RHEA:16845]

Sub-pathway: succinate from succinyl-CoA (ligase route)
Step 1 of 1: succinate--CoA ligase (ADP-forming) (EC 6.2.1.5); succinate--CoA ligase (GDP-forming) (EC 6.2.1.4). Genes: sucC (SAMN04488124_2798, A0A1I6I499), sucD (SAMN04488124_2799, A0A1I6I4A8)
  succinate + ATP + CoA = succinyl-CoA + ADP + phosphate [RHEA:17661]
  GTP + succinate + CoA = succinyl-CoA + GDP + phosphate [RHEA:22120]

Pathway: tricarboxylic acid cycle (carbohydrate metabolism) in Halogeometricum limi.
